Lipid metabolism > lipid droplet-associated activities > associated factor (OBAP)
Daucus carota, MapMan bin assignment (PLAZA 5.0)

Identifier: 5.9.7
Parent bin: Lipid metabolism > lipid droplet-associated activities

Genes assigned to this bin (3):
- DCAR_010679
- DCAR_027474
- DCAR_031429
